Organism: Rattus norvegicus (translated from human by orthology)
Evidence: text mining, prediction, high-throughput screens or automatic expansion of pathway diagrams; not curated as such by hand

Text-mined or predicted regulation:
1. Phosphorylation at Ser74 by Camk2g [PhosphoNetworks]; Rps6kb1 [PhosphoNetworks]; Dclk1 [PhosphoNetworks]; Prkaa2 [PhosphoNetworks]
2. Phosphorylation at Thr108 by Prkacb [KEA; PMID 17570479]; Camk2g [PhosphoNetworks]; Rps6kb1 [PhosphoNetworks]; Aurkb [PhosphoNetworks]; Dyrk2 [PhosphoNetworks]; Nrbp2 [PhosphoNetworks]; A0A8I6A2T9 [PhosphoNetworks]; Prkcd [PhosphoNetworks]; Rps6ka5 [PhosphoNetworks]; Wee1 [PhosphoNetworks]
3. Phosphorylation at Ser458 by Camk2g [PhosphoNetworks]; Rps6kb1 [PhosphoNetworks]; Dclk1 [PhosphoNetworks]; Srpk2 [PhosphoNetworks]
4. Phosphorylation at Ser475 by Camk2g [PhosphoNetworks]; Rps6kb1 [PhosphoNetworks]; Dclk1 [PhosphoNetworks]; Clk2 [PhosphoNetworks]; Hipk1 [PhosphoNetworks]

Target: Camkk1
Identifier: P97756
Protein name: Calcium/calmodulin-dependent protein kinase kinase 1